Riboflavin metabolism - Polynucleobacter wuianus
KEGG pathway pwu00740
Organism: Polynucleobacter wuianus (Prokaryotes > Bacteria > Betaproteobacteria > Polynucleobacter)
Projected from a reference pathway through KEGG orthologs, so not all of it need apply to this organism.
Class: Metabolism > Metabolism of cofactors and vitamins

## Riboflavin biosynthesis, plants and bacteria, GTP => riboflavin/FMN/FAD (module M00125, partly present)
(1) GTP => 2,5-Diamino-6-(5-phospho-D-ribosylamino)pyrimidin-4(3H)-one. GTP + 4 H2O <=> Formate + 2,5-Diamino-6-(5-phospho-D-ribosylamino)pyrimidin-4(3H)-one + 2 Orthophosphate (R00425, EC 3.5.4.25). Catalysed by 3,4-dihydroxy 2-butanone 4-phosphate synthase / GTP cyclohydrolase II: A8O14_01420.
(2) 2,5-Diamino-6-(5-phospho-D-ribosylamino)pyrimidin-4(3H)-one => 5-Amino-6-(5'-phosphoribosylamino)uracil. 2,5-Diamino-6-(5-phospho-D-ribosylamino)pyrimidin-4(3H)-one + H2O <=> 5-Amino-6-(5'-phosphoribosylamino)uracil + Ammonia (R03459, EC 3.5.4.26). Catalysed by diaminohydroxyphosphoribosylaminopyrimidine deaminase / 5-amino-6-(5-phosphoribosylamino)uracil reductase: A8O14_01445.
(3) 5-Amino-6-(5'-phosphoribosylamino)uracil => 5-Amino-6-(5'-phospho-D-ribitylamino)uracil. 5-Amino-6-(5'-phospho-D-ribitylamino)uracil + NADP+ <=> 5-Amino-6-(5'-phosphoribosylamino)uracil + NADPH + H+ (R03458, EC 1.1.1.193). Catalysed by diaminohydroxyphosphoribosylaminopyrimidine deaminase / 5-amino-6-(5-phosphoribosylamino)uracil reductase: A8O14_01445.
(4) 5-Amino-6-(5'-phospho-D-ribitylamino)uracil => 5-Amino-6-(1-D-ribitylamino)uracil. Reaction R07280. No gene is listed for this step.
(5) New starting compound: D-Ribulose 5-phosphate => L-3,4-Dihydroxybutan-2-one 4-phosphate. D-Ribulose 5-phosphate <=> L-3,4-Dihydroxybutan-2-one 4-phosphate + Formate (R07281, EC 4.1.99.12). Catalysed by 3,4-dihydroxy 2-butanone 4-phosphate synthase / GTP cyclohydrolase II: A8O14_01420.
(6) 5-Amino-6-(1-D-ribitylamino)uracil + L-3,4-Dihydroxybutan-2-one 4-phosphate => 6,7-Dimethyl-8-(D-ribityl)lumazine. 5-Amino-6-(1-D-ribitylamino)uracil + L-3,4-Dihydroxybutan-2-one 4-phosphate <=> 6,7-Dimethyl-8-(D-ribityl)lumazine + 2 H2O + Orthophosphate (R04457, EC 2.5.1.78). Catalysed by 6,7-dimethyl-8-ribityllumazine synthase: A8O14_01415.
(7) 6,7-Dimethyl-8-(D-ribityl)lumazine => Riboflavin. 2 6,7-Dimethyl-8-(D-ribityl)lumazine <=> Riboflavin + 5-Amino-6-(1-D-ribitylamino)uracil (R00066, EC 2.5.1.9). Catalysed by riboflavin synthase: A8O14_01450.
(8) Riboflavin => FMN. ATP + Riboflavin <=> ADP + FMN (R00549, EC 2.7.1.26). Catalysed by riboflavin kinase / FMN adenylyltransferase: A8O14_09665.
(9) FMN => FAD. ATP + FMN <=> Diphosphate + FAD (R00161, EC 2.7.7.2). Catalysed by riboflavin kinase / FMN adenylyltransferase: A8O14_09665.

## Further reactions
- Dimethylallyl diphosphate => Dimethylallyl phosphate. Dimethylallyl diphosphate + H2O <=> Dimethylallyl phosphate + Orthophosphate (R12896, EC 3.6.1.-). Catalysed by ADP-ribose diphosphatase: A8O14_04805.

## Compounds on the reference map, across all species
FAD; GTP; FMN; D-Ribulose 5-phosphate; Dimethylallyl diphosphate; Riboflavin; Ribitol; Reduced riboflavin; 5-Amino-6-(5'-phosphoribosylamino)uracil; 2,5-Diamino-6-(5-phospho-D-ribosylamino)pyrimidin-4(3H)-one; FADH2; Prenol; Lumichrome; Reduced FMN; Dimethylbenzimidazole; 6,7-Dimethyl-8-(D-ribityl)lumazine; 5-Amino-6-(5'-phospho-D-ribitylamino)uracil; 5-Amino-6-(1-D-ribitylamino)uracil; 7-Hydroxy-6-methyl-8-ribityllumazine; L-3,4-Dihydroxybutan-2-one 4-phosphate; 2-Amino-5-formylamino-6-(5-phospho-D-ribosylamino)pyrimidin-4(3H)-one; 2,5-Diamino-6-(5-phospho-D-ribitylamino)pyrimidin-4(3H)-one; Dimethylallyl phosphate; Prenylated FMNH2

## Related pathways
- Pentose phosphate pathway; Pentose and glucuronate interconversions; Purine metabolism; Porphyrin metabolism; Terpenoid backbone biosynthesis
